Organism: Capsella grandiflora
Source: PlantRegMap
Method: promoter scan with the factor's binding motif, no further support

Genes with the motif in their promoter (376):
Cagra.2622s0046 Cagra.1062s0036 Cagra.5323s0003 Cagra.1189s0046 Cagra.5222s0004 Cagra.30140s0001 Cagra.1670s0011 Cagra.2460s0033 Cagra.0154s0021 Cagra.1365s0105 Cagra.0578s0009 Cagra.0925s0074 Cagra.1671s0366 Cagra.1696s0020 Cagra.14002s0008 Cagra.0484s0006 Cagra.5058s0004 Cagra.0084s0022 Cagra.0691s0006 Cagra.1195s0024 Cagra.0139s0005 Cagra.0683s0008 Cagra.0664s0040 Cagra.9536s0018 Cagra.5868s0001
Cagra.0301s0065 Cagra.13063s0001 Cagra.0891s0029 Cagra.0179s0016 Cagra.13393s0001 Cagra.2374s0041 Cagra.15036s0031 Cagra.0887s0012 Cagra.2374s0066 Cagra.5647s0055 Cagra.5180s0003 Cagra.3517s0030 Cagra.8367s0003 Cagra.0664s0016 Cagra.25240s0001 Cagra.3262s0016 Cagra.2026s0003 Cagra.0925s0080 Cagra.0664s0017 Cagra.23907s0008 Cagra.1981s0040 Cagra.8372s0006 Cagra.20132s0001 Cagra.1508s0101 Cagra.1671s0289
Cagra.3467s0041 Cagra.7474s0004 Cagra.12076s0011 Cagra.2460s0019 Cagra.0990s0001 Cagra.0664s0050 Cagra.15569s0001 Cagra.9553s0009 Cagra.0998s0027 Cagra.1968s0035 Cagra.6273s0008 Cagra.0483s0081 Cagra.3402s0002 Cagra.1777s0021 Cagra.0026s0022 Cagra.1508s0069 Cagra.0334s0008 Cagra.1822s0072 Cagra.12804s0004 Cagra.0483s0046 Cagra.3325s0010 Cagra.0860s0007 Cagra.2204s0003 Cagra.1517s0023 Cagra.13895s0002
Cagra.1361s0044 Cagra.6745s0007 Cagra.1013s0065 Cagra.1637s0012 Cagra.7309s0001 Cagra.0629s0003 Cagra.2310s0020 Cagra.0686s0042 Cagra.3136s0001 Cagra.6942s0039 Cagra.0110s0010 Cagra.1561s0062 Cagra.0003s0004 Cagra.5905s0012 Cagra.17706s0001 Cagra.6372s0011 Cagra.0684s0030 Cagra.8942s0001 Cagra.4205s0007 Cagra.15322s0011 Cagra.24786s0001 Cagra.2175s0027 Cagra.2192s0013 Cagra.2848s0057 Cagra.3782s0014
Cagra.0925s0034 Cagra.0839s0001 Cagra.1777s0020 Cagra.3356s0020 Cagra.1508s0157 Cagra.1690s0004 Cagra.6160s0018 Cagra.3501s0139 Cagra.0834s0038 Cagra.1704s0001 Cagra.1629s0089 Cagra.1189s0059 Cagra.4908s0001 Cagra.1508s0136 Cagra.1642s0033 Cagra.3501s0065 Cagra.2129s0006 Cagra.1725s0018 Cagra.6304s0001 Cagra.6254s0029 Cagra.29035s0001 Cagra.1671s0106 Cagra.1216s0008 Cagra.1632s0019 Cagra.3678s0005
Cagra.2240s0027 Cagra.2440s0001 Cagra.7484s0002 Cagra.1401s0001 Cagra.1183s0004 Cagra.0218s0004 Cagra.1670s0010 Cagra.4877s0001 Cagra.0926s0003 Cagra.6160s0017 Cagra.2337s0007 Cagra.10304s0009 Cagra.0448s0045 Cagra.5070s0002 Cagra.3501s0168 Cagra.4909s0034 Cagra.0993s0018 Cagra.0605s0023 Cagra.2622s0021 Cagra.0824s0043 Cagra.1491s0003 Cagra.0787s0014 Cagra.1062s0035 Cagra.4395s0099 Cagra.0277s0006
Cagra.2848s0085 Cagra.2197s0028 Cagra.0690s0048 Cagra.0086s0009 Cagra.7458s0002 Cagra.2064s0005 Cagra.3356s0092 Cagra.4790s0001 Cagra.3823s0009 Cagra.0301s0011 Cagra.0050s0068 Cagra.4714s0005 Cagra.1148s0021 Cagra.5172s0004 Cagra.4091s0021 Cagra.3841s0004 Cagra.19694s0002 Cagra.21329s0001 Cagra.0690s0003 Cagra.3356s0007 Cagra.1725s0019 Cagra.2026s0014 Cagra.0684s0006 Cagra.9701s0003 Cagra.0096s0006
Cagra.3132s0017 Cagra.2117s0045 Cagra.3706s0017 Cagra.0096s0084 Cagra.4138s0008 Cagra.0834s0039 Cagra.7055s0003 Cagra.5414s0005 Cagra.0570s0040 Cagra.2475s0001 Cagra.0407s0002 Cagra.1704s0002 Cagra.23907s0009 Cagra.1036s0055 Cagra.7937s0001 Cagra.6152s0006 Cagra.0701s0011 Cagra.1036s0022 Cagra.6296s0003 Cagra.4627s0002 Cagra.1443s0015 Cagra.0363s0003 Cagra.7247s0002 Cagra.1629s0085 Cagra.0570s0017
Cagra.1508s0068 Cagra.0807s0028 Cagra.2098s0038 Cagra.0570s0028 Cagra.1036s0024 Cagra.1696s0052 Cagra.0218s0005 Cagra.0691s0007 Cagra.0402s0067 Cagra.0914s0004 Cagra.3517s0019 Cagra.2350s0028 Cagra.10726s0004 Cagra.1372s0023 Cagra.0664s0052 Cagra.1508s0050 Cagra.12196s0001 Cagra.4586s0006 Cagra.22666s0002 Cagra.1841s0004 Cagra.0686s0020 Cagra.1787s0004 Cagra.0410s0005 Cagra.3678s0006 Cagra.3138s0006
Cagra.5770s0008 Cagra.2104s0018 Cagra.10750s0001 Cagra.4318s0001 Cagra.1822s0062 Cagra.1232s0016 Cagra.0430s0054 Cagra.2613s0001 Cagra.1189s0037 Cagra.1183s0007 Cagra.0104s0012 Cagra.0836s0003 Cagra.0050s0121 Cagra.0605s0089 Cagra.1777s0032 Cagra.0799s0048 Cagra.0301s0102 Cagra.0998s0019 Cagra.1671s0072 Cagra.1582s0011 Cagra.1671s0370 Cagra.0998s0022 Cagra.1674s0003 Cagra.0751s0032 Cagra.4031s0015
Cagra.0316s0052 Cagra.0635s0003 Cagra.3181s0013 Cagra.1873s0012 Cagra.0891s0002 Cagra.2623s0004 Cagra.0430s0055 Cagra.1232s0018 Cagra.1671s0371 Cagra.1262s0022 Cagra.0483s0022 Cagra.5557s0005 Cagra.0448s0014 Cagra.1036s0054 Cagra.1671s0200 Cagra.9568s0009 Cagra.5414s0030 Cagra.3651s0002 Cagra.1777s0027 Cagra.21883s0002 Cagra.2097s0024 Cagra.0147s0053 Cagra.0612s0026 Cagra.0316s0048 Cagra.0926s0012
Cagra.6321s0005 Cagra.3138s0005 Cagra.0483s0082 Cagra.0701s0008 Cagra.0026s0040 Cagra.4538s0002 Cagra.3217s0004 Cagra.0389s0014 Cagra.0202s0040 Cagra.2230s0005 Cagra.0363s0004 Cagra.8372s0013 Cagra.2460s0012 Cagra.9757s0005 Cagra.5905s0002 Cagra.0484s0007 Cagra.0914s0003 Cagra.0248s0016 Cagra.11026s0002 Cagra.12206s0011 Cagra.1364s0006 Cagra.1189s0038 Cagra.0239s0023 Cagra.0157s0004 Cagra.1209s0008
Cagra.7094s0023 Cagra.1671s0026 Cagra.0686s0040 Cagra.3675s0010 Cagra.2762s0001 Cagra.5497s0021 Cagra.7199s0001 Cagra.5950s0004 Cagra.5742s0020 Cagra.0605s0054 Cagra.0666s0036 Cagra.5928s0001 Cagra.0605s0063 Cagra.21133s0001 Cagra.3346s0026 Cagra.2552s0007 Cagra.16178s0002 Cagra.2240s0039 Cagra.3517s0007 Cagra.0094s0020 Cagra.0450s0027 Cagra.1671s0341 Cagra.4138s0020 Cagra.3356s0070 Cagra.7352s0013
Cagra.4082s0026 Cagra.6942s0031 Cagra.0802s0013 Cagra.2179s0009 Cagra.7245s0001 Cagra.4960s0002 Cagra.2306s0009 Cagra.1659s0017 Cagra.0027s0004 Cagra.0568s0113 Cagra.23609s0001 Cagra.3138s0009 Cagra.1671s0198 Cagra.0622s0003 Cagra.2704s0002 Cagra.26706s0001 Cagra.0562s0013 Cagra.28063s0002 Cagra.4268s0010 Cagra.3132s0028 Cagra.3641s0021 Cagra.17591s0001 Cagra.4169s0008 Cagra.1642s0064 Cagra.2350s0031
Cagra.2654s0002 Cagra.1022s0001 Cagra.6304s0002 Cagra.1157s0019 Cagra.1508s0158 Cagra.20132s0007 Cagra.4909s0037 Cagra.1535s0008 Cagra.3782s0015 Cagra.0157s0001 Cagra.12798s0001 Cagra.1085s0064 Cagra.3364s0003 Cagra.0844s0010 Cagra.0026s0039 Cagra.6767s0002 Cagra.3528s0011 Cagra.7526s0013 Cagra.1952s0002 Cagra.2520s0001 Cagra.0690s0052 Cagra.29065s0001 Cagra.0887s0011 Cagra.10726s0006 Cagra.1085s0084
Cagra.1787s0006

Regulon: Cagra.0834s0029 targets
